phaeogem Ectocarpus subulatus: flavin biosynthesis III (fungi)
Organism: Ectocarpus subulatus
9 reactions and 25 genes.

- D-ribulose 5-phosphate → H+ + formate + 1-deoxy-L-glycero-tetrulose 4-phosphate in the cytosol. 3,4-dihydroxy-2-butanone-4-phosphate synthase, encoded by (EsuBft472_2) or (EsuBft48_21) or (EsuBft896_5) or (EsuBft1003_5) or (EsuBft48_22).
- 5-amino-6-(D-ribitylamino)uracil + 1-deoxy-L-glycero-tetrulose 4-phosphate → H+ + 6,7-dimethyl-8-(1-D-ribityl)lumazine + phosphate + 2 H2O in the cytosol. 6,7-Dimethyl-8-(1-D-ribityl)lumazine:6,7-dimethyl-8-(1-D-ribityl), encoded by (predicted_Ec_27_002140_1_vs_scaffold174) or (predicted_E_siliculosus_1a_M_contig50_12711_1_vs_scaffold174) or (predicted_E_crouaniorum_2c_M_contig2_5238_1_vs_scaffold174) or (predicted_Ecto_sp6_S_contig97_18692_1_vs_scaffold174) or (predicted_Ecto_sp3_F_contig7398_15534_1_vs_scaffold174).
- 2 6,7-dimethyl-8-(1-D-ribityl)lumazine + H+ → 5-amino-6-(D-ribitylamino)uracil + riboflavin in the cytosol. 6,7-Dimethyl-8-(1-D-ribityl)lumazine:6,7-dimethyl-8-(1-D-ribityl), encoded by (EsuBft1613_6) or (EsuBft1862_2).
- ATP + riboflavin → FMN + ADP + H+ in the cytosol. riboflavin kinase, encoded by (EsuBft1875_4) or (EsuBft38_17) or (EsuBft38_18) or (EsuBft1875_5).
- FMN + ATP + H+ ⇌ FAD + diphosphate in the cytosol. ATP:FMN adenylyltransferase, encoded by (EsuBft1344_4) or (EsuBft127_20) or (EsuBft38_17) or (EsuBft1875_4) or (EsuBft38_18).
- 4 H2O + GTP → 3 H+ + 2 phosphate + 2,5-diamino-6-(5-phospho-D-ribosylamino)pyrimidin-4(3H)-one + formate in the cytosol. GTP cyclohydrolase II, encoded by (EsuBft148_8) or (EsuBft472_2) or (EsuBft1003_5) or (EsuBft896_5) or (EsuBft48_21) or (EsuBft489_2) or (EsuBft48_22) or (EsuBft148_9) or (EsuBft148_10).
- 2,5-diamino-6-(5-phospho-D-ribosylamino)pyrimidin-4(3H)-one + NADH + H+ → 2,5-diamino-6-(5-phospho-D-ribitylamino)pyrimidin-4(3H)-one + NAD+ in the cytosol. 2,5-diamino-6-ribosylamino-4(3H)-pyrimidinone 5'-phosphate reductase, encoded by EsuBft1003_5.
- H+ + 2,5-diamino-6-(5-phospho-D-ribitylamino)pyrimidin-4(3H)-one + H2O → 5-amino-6-(5-phospho-D-ribitylamino)uracil + ammonium in the cytosol. 2,5-diamino-6-(5-phosphoribitylamino)pyrimidin-4(3H)-one deaminase, encoded by (EsuBft896_5) or (EsuBft1003_5) or (EsuBft44_27) or (EsuBft44_28).
- 5-amino-6-(5-phospho-D-ribitylamino)uracil + H2O → 5-amino-6-(D-ribitylamino)uracil + phosphate in the cytosol. pyrimidine phosphatase, encoded by EsuBft52_4.